A KEGG organism pathway
Organism: Thiohalocapsa sp. PB-PSB1 (Prokaryotes > Bacteria > other Gammaproteobacteria > Thiohalocapsa)
Projected from a reference pathway through KEGG orthologs, so not all of it need apply to this organism.

Reactions:
- L-Asparagine => L-Aspartate. L-Asparagine + H2O <=> L-Aspartate + Ammonia (R00485, EC 3.5.1.1). Catalysed by L-asparaginase / beta-aspartyl-peptidase: N838_14955, N838_17305.
- 3-Cyano-L-alanine => gamma-Glutamyl-beta-cyanoalanine. 3-Cyano-L-alanine + L-Glutamate <=> gamma-Glutamyl-beta-cyanoalanine + H2O (R03970, EC 2.3.2.2). Catalysed by gamma-glutamyltranspeptidase / glutathione hydrolase: ggt (N838_22525), N838_25010.
- 3-Aminopropiononitrile => gamma-Glutamyl-beta-aminopropiononitrile. 3-Aminopropiononitrile + L-Glutamate <=> gamma-Glutamyl-beta-aminopropiononitrile + H2O (R03971, EC 2.3.2.2). Catalysed by gamma-glutamyltranspeptidase / glutathione hydrolase: ggt, N838_25010.
- Glycine <=> L-Serine. 5,10-Methylenetetrahydrofolate + Glycine + H2O <=> Tetrahydrofolate + L-Serine (R00945, EC 2.1.2.1). Catalysed by glycine hydroxymethyltransferase: N838_21650, N838_13665.

Name of this pathway: Cyanoamino acid metabolism - Thiohalocapsa sp. PB-PSB1
KEGG pathway thip00460
Class: Metabolism > Metabolism of other amino acids
